Organism: Cucumis sativus
Source: MapMan bin assignment (MapMan store resource 536)

Genes assigned to this bin (2):
- csav3_2g013400
- csav3_3g012920

MapMan bin: Amino acid metabolism > aspartate group amino acid biosynthesis > aspartate-derived amino acids > methionine > salvage pathway > acireductone dioxygenase (ARD)
Identifier: 4.2.2.6.4.5
Parent bin: Amino acid metabolism > aspartate group amino acid biosynthesis > aspartate-derived amino acids > methionine > salvage pathway
